Pyrimidine salvage in Allobaculum mucilyticum 128

Genome GCF_022701195.1 (Erysipelotrichia); 2 of 11 orthologous groups present.

- Upp, Uracil phosphoribosyltransferase (COG0035; EC 2.4.2.9): KWG62_RS09100 (WP_230226487.1, 206 aa)
- Udk, Uridine kinase (COG0572; EC 2.7.1.48): KWG62_RS03960 (WP_230226600.1, 216 aa)
Not found in this genome: Cdd (COG0295), SsnA (COG0402), PyrR (COG2065), DeoA (COG0213), NrdB (COG0208), NrdA (COG0209), Tdk (COG1435), Udp (COG2820), URH1 (COG1957)
